Mannose degradation

Organism: Corchorus olitorius
Source: Plant Reactome R-COL-1119595; GO: mannose catabolic process (GO:0019309)

Inferred computationally, by protein orthology, from the curated rice pathway; names of forms and residue numbers follow that pathway's proteins.

Part of: Carbohydrate metabolism

Steps in order:

Step 1: Mannokinase
Reaction: Man + ATP → Man6P + ADP
Takes place in: cytosol
Catalysed by: A0A1R3G8Q5, mannokinase activity (EC 2.7.1.7)
Where:
  Man = D-mannopyranose
  Man6P = D-mannopyranose 6-phosphate(2-)
Next: step 2
Leads on, in another pathway, to: Conversion of M6P to M1P (in GDP-mannose metabolism); Conversion of F6P to M6P (in GDP-mannose metabolism)

Step 2: mannose-6-phosphate->fructose-6-phosphate
Reaction: Man6P → Fru(6)P
Takes place in: cytosol
Where:
  Fru(6)P = beta-D-fructofuranose 6-phosphate(2-)
Follows, from another pathway: Conversion of G6P to F6P (in Ascorbate biosynthesis)

Genes (1): A0A1R3G8Q5